AGORA2 Aerococcus viridans LL1: Tryptophan metabolism
Organism: Aerococcus viridans LL1
12 reactions and 18 genes.

- 2 Acetyl-CoA <=> Acetoacetyl-CoA + CoA in the cytosol. Acetyl Coenzyme A C-Acetyltransferase (EC 2.3.1.9), encoded by (Y15_RS0104030 or Y15_RS0108980) or (Y15_RS0108980 or Y15_RS0104030 or WP_016898005.1 or WP_016897106.1).
- chorismate + L-glutamine => anthranilate + L-glutamate + H+ + Pyruvate in the cytosol. anthranilate synthase (EC 4.1.3.27), encoded by 1175629.3.1578_2.peg or 1175629.3.1579_1.peg.
- anthranilate + 5-Phospho-alpha-D-ribose 1-diphosphate => Diphosphate + N-(5-Phospho-D-ribosyl)anthranilate in the cytosol. anthranilate phosphoribosyltransferase (EC 2.4.2.18), encoded by 1175629.3.1577_5.peg.
- N-(5-Phospho-D-ribosyl)anthranilate <=> 1-(2-Carboxyphenylamino)-1-deoxy-D-ribulose 5-phosphate in the cytosol. phosphoribosylanthranilate isomerase (EC 5.3.1.24), encoded by 1175629.3.1575_6.peg.
- 1-(2-Carboxyphenylamino)-1-deoxy-D-ribulose 5-phosphate + H+ => C-(3-Indolyl)-glycerol 3-phosphate + CO2 + H2O in the cytosol. indole-3-glycerol-phosphate synthase (EC 4.1.1.48), encoded by 1175629.3.1576_9.peg.
- C-(3-Indolyl)-glycerol 3-phosphate + L-serine => Glyceraldehyde 3-phosphate + H2O + L-tryptophan in the cytosol. tryptophan synthase (indoleglycerol phosphate) (EC 4.2.1.20), encoded by 1175629.3.1573_10.peg or 1175629.3.1574_11.peg.
- C-(3-Indolyl)-glycerol 3-phosphate <=> Glyceraldehyde 3-phosphate + Indole in the cytosol. (1S,2R)-1-C-(indol-3-yl)glycerol 3-phosphate (EC 4.2.1.20), encoded by Y15_RS0108320 and Y15_RS0108315.
- Indole + L-serine => H2O + L-tryptophan in the cytosol. tryptophan synthase (indole) (EC 4.2.1.122, 4.2.1.20), encoded by Y15_RS0108315 and Y15_RS0108320.
- chorismate + Ammonium => anthranilate + H2O + H+ + Pyruvate in the cytosol. anthranilate synthase 2 (EC 4.1.3.27), encoded by Y15_RS0108340 and Y15_RS0108345.
- 5-(beta-Formylethyl)-4,6-dihydroxypicolinate + H2O + NADP+ <=> 5-(beta-Carboxyethyl)-4,6-dihydroxypicolinate + 2 H+ + NADPH in the cytosol. 5-(2-Formylethyl)-4,6-dihydroxypicolinate: NADP+ Oxidoreductase, encoded by WP_016896742.1 or Y15_RS0102130.
- 5-(beta-Formylethyl)-4,6-dihydroxypicolinate + H2O + NAD+ <=> 5-(beta-Carboxyethyl)-4,6-dihydroxypicolinate + 2 H+ + NADH in the cytosol. 5-(2-Formylethyl)-4,6-dihydroxypicolinate: NAD+ Oxidoreductase, encoded by WP_016896742.1 or Y15_RS0102130.
- 2 3-hydroxyanthranilate + 4 O2 => Cinnavalininate + 2 Hydrogen peroxide + 4 H+ + 2 superoxide in the cytosol. Catalase (EC 1.11.1.6), encoded by Y15_RS0104690.